Sulfur metabolism - Thermococcus gammatolerans
KEGG pathway tga00920
Organism: Thermococcus gammatolerans (Prokaryotes > Archaea > Methanobacteriota > Thermococcus)
Genes are placed on KEGG's reference pathway by orthology. The organism may not use every step.
Class: Metabolism > Energy metabolism

## Reactions
- 3'-Phosphoadenylyl sulfate => Sulfite. Thioredoxin + 3'-Phosphoadenylyl sulfate <=> Thioredoxin disulfide + Sulfite + Adenosine 3',5'-bisphosphate (R02021, EC 1.8.4.8). Catalysed by phosphoadenosine phosphosulfate reductase: TGAM_0512.
- Hydrogen sulfide => Polysulfide. n Hydrogen sulfide + n Quinone <=> Polysulfide + n Hydroquinone (R10152, EC 1.8.5.4). Catalysed by sulfide:quinone oxidoreductase: TGAM_1235.
- Sulfur => Hydrogen sulfide. Hydrogen sulfide + NAD+ <=> Sulfur + NADH + H+ (R10419, EC 1.8.1.18). Catalysed by CoA-dependent NAD(P)H sulfur oxidoreductase: TGAM_1050.
- Sulfur => Hydrogen sulfide. Hydrogen sulfide + NADP+ <=> Sulfur + NADPH + H+ (R10438, EC 1.8.1.18). Catalysed by CoA-dependent NAD(P)H sulfur oxidoreductase: TGAM_1050.

## Modules complete in this genome
- Sulfur reduction, sulfur => sulfide (M00986)
